Target: Il17a
Organism: Mus musculus (translated from human by orthology)
Identifier: Q62386
Protein name: Interleukin-17A

Regulation collected from pathway and interaction resources:
1. Il17ra (Interleukin-17 receptor A) inhibits Il17a [HINT, HPMR, HPRD, InnateDB, Wang; PMID 19838198, 23695682, 28827714, 33961781, 35863378, 36260993, 9367539, 11058597, 17911633, 18684971]
2. Signalling regulators without a cited paper, each inhibits Il17a: Ccn1, Ifng, Stat1, Tnfsf4 [Wang]
3. Signalling regulators without a cited paper, each activates Il17a: Il23a, Il6, Klrk1, Nfkb1, Nfkbia, Rela, Tgfb1, Tlr6, Ube3a [Wang]; Traf3ip2 [KEGG]
4. Rorc induces transcription of Il17a [CytReg, DoRothEA-A, KEGG, SIGNOR, TRRUST, DoRothEA confidence A; PMID 16990136, 18164222, 18434325, 19578368, 21151104, 21674483, 22989874, 24362892, 25583575]
5. Batf (Basic leucine zipper transcriptional factor ATF-like) induces transcription of Il17a [CytReg, ExTRI; PMID 19578362, 21572431, 22983707, 23203924, 24584090]
6. Foxp3 (Forkhead box protein P3) represses transcription of Il17a [CytReg, ExTRI, GEREDB, NTNU.Curated; PMID 18434325, 19088203, 19877017, 20221429, 23409930]
7. Rora (Nuclear receptor ROR-alpha) induces transcription of Il17a [CytReg, ExTRI, GEREDB, KEGG; PMID 18164222, 18825747, 19494286, 20383124, 25583575]
8. Irf4 (Interferon regulatory factor 4) induces transcription of Il17a [CytReg, ExTRI, GEREDB; PMID 19062315, 20697158, 21305677, 22983707]
9. Gfi1 represses transcription of Il17a [CytReg, ExTRI, GEREDB; PMID 19188499, 19505891, 24141388]
10. Jun (Transcription factor Jun) induces transcription of Il17a [CytReg, ExTRI; PMID 21600798, 22983707, 23125217]
11. Nfatc1 induces transcription of Il17a [CytReg, ExTRI, JASPAR, KEGG, DoRothEA confidence C; PMID 15459204, 19818650, 22989874]
12. Nfkbiz (NF-kappa-B inhibitor zeta) induces transcription of Il17a [ExTRI, SIGNOR; PMID 18362142, 20220144, 20383124]
13. Ahr induces transcription of Il17a [CytReg, ExTRI, NTNU.Curated; PMID 21266768, 21266776]
14. Klf4 (Krueppel-like factor 4) induces transcription of Il17a [CytReg, ExTRI, NTNU.Curated; PMID 21076063, 21685331]
15. Nfatc2 (Nuclear factor of activated T-cells, cytoplasmic 2) represses transcription of Il17a [CytReg; PMID 15459204, 22989874]
16. Nfkb1 (Nuclear factor NF-kappa-B p105 subunit) induces transcription of Il17a [CytReg, TRRUST, DoRothEA confidence D; PMID 17161467, 21243522]
17. Nr2f6 (Nuclear receptor subfamily 2 group F member 6) induces transcription of Il17a [CytReg, ExTRI, GEREDB; PMID 18701084, 22921335]
18. Rela (Transcription factor p65) induces transcription of Il17a [CytReg, TRRUST, DoRothEA confidence D; PMID 17161467, 21243522]
19. Runx1 induces transcription of Il17a [CytReg, ExTRI; PMID 18849990, 21151104]
20. Srebf1 (Sterol regulatory element-binding protein 1) represses transcription of Il17a [CytReg, ExTRI, NTNU.Curated; PMID 21266768, 21266776]
21. Stat1 induces transcription of Il17a [CytReg, ExTRI; PMID 21659501, 24408967]
22. Creb1 (Cyclic AMP-responsive element-binding protein 1) induces transcription of Il17a [ExTRI, GEREDB, NTNU.Curated; PMID 15218177]
23. Egr2 (E3 SUMO-protein ligase EGR2) induces transcription of Il17a [ExTRI, NTNU.Curated; PMID 23203924]
24. Eomes (Eomesodermin homolog) induces transcription of Il17a [CytReg, ExTRI; PMID 21600798]
25. Etv5 (ETS translocation variant 5) induces transcription of Il17a [CytReg; PMID 24486067]
26. Ezh2 (Histone-lysine N-methyltransferase EZH2) induces transcription of Il17a [CytReg; PMID 21674483]
27. Hdac11 (Histone deacetylase 11) represses transcription of Il17a [TRRUST; PMID 21239696]
28. Pou2f1 induces transcription of Il17a [ExTRI, NTNU.Curated; PMID 24613343]
29. Rbpj (Recombining binding protein suppressor of hairless) induces transcription of Il17a [CytReg; PMID 19494260]
30. Tbx21 (T-box transcription factor TBX21) induces transcription of Il17a [CytReg; PMID 21151104]
31. Tcf7 represses transcription of Il17a [ExTRI, NTNU.Curated; PMID 21339363]
32. Transcription factors without a cited paper, each regulates transcription of Il17a: Nfatc3 [JASPAR, KEGG, DoRothEA confidence C]
33. Binding partners, no direction known: Il17a [HINT, HPRD; PMID 19835883, 23695682, 27184415, 27527709, 29329326, 30463010, 35066019, 35767390, 35863378, 36028520, 36260993, 37074212, 37449080, 37773269, 38574366, 9518462]; Ror1 [KEGG]; Ror2 [KEGG]